Prephenate biosynthesis in Penicillium polonicum

Class: Metabolic intermediate biosynthesis. Proteins placed by automatic annotation (unreviewed entries).

Sub-pathway: prephenate from chorismate
Step 1 of 1: chorismate mutase (EC 5.4.99.5). Genes: PENPOL_c008G01574 (A0A1V6NGZ1)
  chorismate = prephenate [RHEA:13897]
